Clusters of the STRING functional association network
Organism: Klebsiella aerogenes

Mixed, incl. Protocatechuate 3,4-dioxygenase activity, and AhpD-like: pcaG, pcaH, AML35345.1, AML35521.1, catD, pcaB, pobA
Mixed, incl. GTP binding domain, and Alpha/beta knot methyltransferases: der_2, rluB, pth, engD, rluC, cmk, nadD, rsfS, rlmH, rlmB, engB, mnmG_1, rsmG, mnmE, rnpA, trmL, yhbY
Mixed, incl. 2Fe-2S iron-sulfur cluster binding domain, and Rieske [2Fe-2S] domain: AML35308.1, vanA_1, caiT, cbdA_2, ophA1_3, ycbX, hcr, AML37663.1, fadH_3, AML38752.1, AML38754.1, AML38756.1, AML38757.1, AML38758.1, AML38759.1, AML38761.1
Mixed, incl. GTP binding domain, and rRNA pseudouridine synthesis: der_2, rluB, pth, engD, rluC, cmk, rlmB, engB, mnmG_1, rsmG, mnmE, rnpA
Mixed, incl. Aromatic-ring-hydroxylating dioxygenase, 2Fe-2S-binding site, and MOSC domain: AML35308.1, vanA_1, caiT, cbdA_2, ophA1_3, AML37663.1
Mixed, incl. rRNA (guanine) methyltransferase activity, and GTP binding domain: rluC, rlmB, engB, mnmG_1, rsmG, mnmE, rnpA
Oxidoreductase activity, acting on paired donors, with incorporation or reduction of molecular oxygen, NAD(P)H as one donor, and incorporation of two atoms of oxygen into one donor, and Acyl-CoA dehydrogenase, N-terminal domain: AML38754.1, AML38756.1, AML38757.1, AML38759.1, AML38761.1
Mixed, incl. 3-phenylpropionate catabolic process, and Oxidoreductase activity, acting on the CH-NH2 group of donors, NAD or NADP as acceptor: AML38606.1, AML38607.1, AML38608.1, AML38609.1, AML38610.1, AML38611.1, AML38612.1, AML38613.1, AML38614.1, AML38615.1, AML38616.1, AML38617.1, AML38618.1
Mixed, incl. Oxidoreductase activity, acting on the CH-NH2 group of donors, NAD or NADP as acceptor, and Glyoxalase/Bleomycin resistance protein/Dioxygenase superfamily: AML38611.1, AML38613.1, AML38614.1, AML38615.1, AML38616.1, AML38617.1
Mixed, incl. 3-phenylpropionate catabolic process, and Rieske [2Fe-2S] domain: AML38606.1, AML38607.1, AML38608.1, AML38609.1, AML38610.1, AML38612.1
Mixed, incl. Negative regulation of DNA-binding transcription factor activity, and AMP-binding enzyme, C-terminal domain: AML35114.1, pnbA, bclA, AML37688.1, aes
Mixed, incl. RutC family, YoaB-like, and Fatty acid ligase activity: fadL_1, yfcZ, yabJ_1, slp_2, fadD_2
Mixed, incl. Tyrosine metabolism, and HpaA-like, N-terminal cupin domain: AML34408.1, AML36558.1, AML36561.1, steT, AML36563.1, hdaH, AML36565.1, moaR, fabG_12, moaF, AML36571.1, AML36572.1, badR, AML37172.1, hpcE_1, hpcE_2, betB_3, hpcB, hpcD, mhpD, hpcH, ttuB_4, btr, hpaB, hpaC
Mixed, incl. Tyrosine metabolism, and HpaA-like, N-terminal cupin domain: AML36558.1, AML36561.1, steT, AML36563.1, badR, AML37172.1, hpcE_1, hpcE_2, betB_3, hpcB, hpcD, mhpD, hpcH, ttuB_4, btr, hpaB, hpaC
Fumarylacetoacetase-like, C-terminal, and Tyrosine metabolism: badR, hpcE_1, hpcE_2, betB_3, hpcB, hpcD, mhpD, hpcH, ttuB_4, btr
Fumarylacetoacetase-like, C-terminal, and Catalytic LigB subunit of aromatic ring-opening dioxygenase: hpcE_1, hpcE_2, betB_3, hpcB, hpcD
Mixed, incl. Phosphoribosylamine-glycine ligase activity, and Transcription regulator LuxR, C-terminal: moaR, fabG_12, moaF, AML36571.1, AML36572.1
Mixed, incl. Transition metal ion transmembrane transporter activity, and Zinc-uptake complex component A periplasmic: mntH, AML34473.1, AML34474.1, AML34475.1, AML34476.1, AML34478.1, AML34479.1, AML34480.1, AML34482.1, AML34483.1, AML34484.1, AML34485.1, AML34486.1, AML34487.1, AML34494.1, AML34495.1, AML34496.1, AML34497.1, znuB, znuC_1, znuA, yebN, zntB_2, AML35563.1, sodC, yccU, AML36302.1, ybiR, mntR, AML36305.1, AML36384.1, zitB_1, AML36502.1, cstA, cueR, copA_6, cueO, yjiY_2, AML37192.1, yjiA_2, pspG, dus_3, AML37546.1, zur, zinT, fieF_4, zntA_1, AML38270.1, zntR, mntB_1, mntB_2, fhuC_1, AML38885.1, yusV_2, mntB_3, ssaB
Mixed, incl. Zinc-uptake complex component A periplasmic, and Transition metal ion transmembrane transporter activity: mntH, AML34473.1, AML34484.1, AML34485.1, AML34486.1, AML34487.1, AML34494.1, AML34495.1, AML34496.1, AML34497.1, znuB, znuC_1, znuA, yebN, zntB_2, AML35563.1, sodC, yccU, AML36302.1, ybiR, mntR, AML36305.1, AML36384.1, zitB_1, cueR, copA_6, cueO, pspG, dus_3, AML37546.1, zur, zinT, fieF_4, zntA_1, AML38270.1, zntR, mntB_1, mntB_2, fhuC_1, AML38885.1, yusV_2, mntB_3, ssaB
Mixed, incl. Zinc-uptake complex component A periplasmic, and ABC transporter, TroCD-like: AML34473.1, AML34484.1, AML34485.1, AML34486.1, AML34487.1, AML34494.1, AML34495.1, AML34496.1, AML34497.1, znuB, znuC_1, znuA, yccU, pspG, dus_3, AML37546.1, zur, zinT, mntB_1, mntB_2, fhuC_1, AML38885.1, yusV_2, mntB_3, ssaB
Mixed, incl. Zinc-uptake complex component A periplasmic, and ABC transporter, TroCD-like: AML34484.1, AML34485.1, AML34486.1, AML34487.1, AML34494.1, AML34495.1, AML34496.1, AML34497.1, znuB, znuC_1, znuA, zinT, mntB_1, mntB_2, fhuC_1, AML38885.1, yusV_2, mntB_3, ssaB
Mixed, incl. ABC transporter, TroCD-like, and Zinc-uptake complex component A periplasmic: AML34484.1, AML34485.1, AML34486.1, AML34487.1, znuB, znuC_1, znuA, mntB_1, mntB_2, fhuC_1, AML38885.1, yusV_2, mntB_3, ssaB
Mixed, incl. ABC transporter, TroCD-like, and Zinc-uptake complex component A periplasmic: AML34484.1, AML34485.1, AML34486.1, AML34487.1, mntB_1, mntB_2, fhuC_1, AML38885.1
GTP binding domain, and Pseudouridine synthase, RsuA/RluB/E/F: der_2, rluB, pth, engD, cmk
Mixed, incl. Divalent inorganic cation homeostasis, and Zinc-uptake complex component A periplasmic: AML34494.1, AML34495.1, AML34496.1, AML34497.1, zinT
Mixed, incl. Ferric uptake regulator family, and CoA-binding: AML34473.1, yccU, pspG, dus_3, AML37546.1, zur
Mixed, incl. Zinc ion transport, and Helix_turn_helix, mercury resistance: mntH, yebN, zntB_2, AML35563.1, sodC, AML36302.1, ybiR, mntR, AML36305.1, AML36384.1, zitB_1, cueR, copA_6, cueO, fieF_4, zntA_1, AML38270.1, zntR
Mixed, incl. Zinc ion transport, and P-type ATPase, subfamily IB: mntH, zntB_2, sodC, AML36384.1, zitB_1, cueR, copA_6, cueO, fieF_4, zntA_1
P-type ATPase, subfamily IB, and Multicopper oxidase: sodC, cueR, copA_6, cueO, zntA_1
Mixed, incl. Citrate transporter-like domain, and Cellular response to metal ion: yebN, AML36302.1, ybiR, mntR, AML36305.1
Mixed, incl. Selenoprotein, putative, and CstA, N-terminal domain: AML34474.1, AML34475.1, AML34476.1, AML34478.1, AML34479.1, AML34480.1, AML34482.1, AML34483.1, AML36502.1, cstA, yjiY_2, AML37192.1, yjiA_2
Mixed, incl. Ferrous iron transmembrane transporter activity, and Cobalamin synthesis protein cobW C-terminal domain: AML34475.1, AML34476.1, AML34478.1, AML34479.1, AML34480.1
Selenoprotein, putative, and CstA, N-terminal domain: AML36502.1, cstA, yjiY_2, AML37192.1, yjiA_2
Mixed, incl. RNA capping, and Cytidylyltransferase-like: nadD, rsfS, rlmH, trmL, yhbY
Mixed, incl. MatE, and Pfam phage integrase family: AML34498.1, AML34499.1, AML34500.1, AML34501.1, mdtK_1, AML34503.1
Mixed, incl. Solute:cation antiporter activity, and Regulation of metal ion transport: AML33987.1, AML33988.1, AML35245.1, AML35246.1, AML35346.1, AML35347.1, AML35790.1, chaB, AML35830.1, chaA, ctpF_2, AML36541.1, ybaL, kefC, kefF, nhaK_2, yjcD, AML37520.1, cfxP, AML38223.1, AML38224.1, yheS_1, ywrO_1, kefB, AML38228.1, slyD, yrbG, AML38414.1, AML38415.1
Mixed, incl. Solute:cation antiporter activity, and Regulation of metal ion transport: AML33987.1, AML33988.1, AML35245.1, AML35246.1, AML35346.1, AML35347.1, AML35790.1, ctpF_2, AML36541.1, ybaL, kefC, kefF, cfxP, AML38223.1, AML38224.1, yheS_1, ywrO_1, kefB, AML38228.1, slyD, yrbG, AML38414.1, AML38415.1
Mixed, incl. Solute:cation antiporter activity, and Glutathione-regulated potassium-efflux system ancillary protein KefG/KefF: AML33987.1, AML33988.1, AML35790.1, ybaL, kefC, kefF, cfxP, AML38223.1, AML38224.1, yheS_1, ywrO_1, kefB, AML38228.1, slyD, yrbG
Mixed, incl. Protein maturation by protein folding, and Glutathione-regulated potassium exporter activity: yheS_1, ywrO_1, kefB, AML38228.1, slyD
Solute:cation antiporter activity, and Ion channel complex: AML33987.1, AML33988.1, AML35790.1, ybaL, kefC, kefF, yrbG
